Galactose metabolism in Micromonospora siamensis

Class: Carbohydrate metabolism. Proteins placed by automatic annotation (unreviewed entries).

Member: galactokinase (EC 2.7.1.6). Genes: galK (GA0074704_1383, A0A1C5HB81)
  alpha-D-galactose + ATP = alpha-D-galactose 1-phosphate + ADP + H(+) [RHEA:13553]
Member: UDP-glucose--hexose-1-phosphate uridylyltransferase (EC 2.7.7.12). Genes: GA0074704_5470 (A0A1C5K405)
  alpha-D-galactose 1-phosphate + UDP-alpha-D-glucose = alpha-D-glucose 1-phosphate + UDP-alpha-D-galactose [RHEA:13989]
Member: UDP-glucose 4-epimerase (EC 5.1.3.2). Genes: GA0074704_1384 (A0A1C5HB11), GA0074704_1700 (A0A1C5HGU1)
  UDP-alpha-D-glucose = UDP-alpha-D-galactose [RHEA:22168]
